Psychrobacter_glaciei_A27_bc71_testmultiplegenomes (TheMEMOLab/SalmonMicrobialGenomeAtlas_SMGA): Exchange/demand reaction
Organism: Psychrobacter glaciei
86 reactions and 116 genes.

- ATP + H2O => ADP + H+ + phosphate in the cytosol. Demand for ATP, Cytosolic, no gene assigned.
- => DNA replication in the cytosol. DNA replication, encoded by (Psychrobacter_glaciei_A27_bc71__testmultiplegenomes.RAST.CDS.2182 or Psychrobacter_glaciei_A27_bc71__testmultiplegenomes.RAST.CDS.2183) or (Psychrobacter_glaciei_A27_bc71__testmultiplegenomes.RAST.CDS.2492 and Psychrobacter_glaciei_A27_bc71__testmultiplegenomes.RAST.CDS.950 and Psychrobacter_glaciei_A27_bc71__testmultiplegenomes.RAST.CDS.2007 and Psychrobacter_glaciei_A27_bc71__testmultiplegenomes.RAST.CDS.2628 and Psychrobacter_glaciei_A27_bc71__testmultiplegenomes.RAST.CDS.159 and (Psychrobacter_glaciei_A27_bc71__testmultiplegenomes.RAST.CDS.161 or Psychrobacter_glaciei_A27_bc71__testmultiplegenomes.RAST.CDS.162) and Psychrobacter_glaciei_A27_bc71__testmultiplegenomes.RAST.CDS.2571 and Psychrobacter_glaciei_A27_bc71__testmultiplegenomes.RAST.CDS.1848 and Psychrobacter_glaciei_A27_bc71__testmultiplegenomes.RAST.CDS.158 and (Psychrobacter_glaciei_A27_bc71__testmultiplegenomes.RAST.CDS.626 or Psychrobacter_glaciei_A27_bc71__testmultiplegenomes.RAST.CDS.627) and Psychrobacter_glaciei_A27_bc71__testmultiplegenomes.RAST.CDS.1085 and Psychrobacter_glaciei_A27_bc71__testmultiplegenomes.RAST.CDS.1084 and Psychrobacter_glaciei_A27_bc71__testmultiplegenomes.RAST.CDS.1575 and Psychrobacter_glaciei_A27_bc71__testmultiplegenomes.RAST.CDS.2395) or Psychrobacter_glaciei_A27_bc71__testmultiplegenomes.RAST.CDS.228 or Psychrobacter_glaciei_A27_bc71__testmultiplegenomes.RAST.CDS.1469.
- => Protein biosynthesis in the cytosol. Protein biosynthesis, encoded by (Psychrobacter_glaciei_A27_bc71__testmultiplegenomes.RAST.CDS.2255 and Psychrobacter_glaciei_A27_bc71__testmultiplegenomes.RAST.CDS.882 and Psychrobacter_glaciei_A27_bc71__testmultiplegenomes.RAST.CDS.2437 and Psychrobacter_glaciei_A27_bc71__testmultiplegenomes.RAST.CDS.692 and Psychrobacter_glaciei_A27_bc71__testmultiplegenomes.RAST.CDS.866 and Psychrobacter_glaciei_A27_bc71__testmultiplegenomes.RAST.CDS.2092 and Psychrobacter_glaciei_A27_bc71__testmultiplegenomes.RAST.CDS.861 and (Psychrobacter_glaciei_A27_bc71__testmultiplegenomes.RAST.CDS.876 or Psychrobacter_glaciei_A27_bc71__testmultiplegenomes.RAST.CDS.875) and Psychrobacter_glaciei_A27_bc71__testmultiplegenomes.RAST.CDS.860 and Psychrobacter_glaciei_A27_bc71__testmultiplegenomes.RAST.CDS.841 and Psychrobacter_glaciei_A27_bc71__testmultiplegenomes.RAST.CDS.2609 and Psychrobacter_glaciei_A27_bc71__testmultiplegenomes.RAST.CDS.146 and (Psychrobacter_glaciei_A27_bc71__testmultiplegenomes.RAST.CDS.1541 or Psychrobacter_glaciei_A27_bc71__testmultiplegenomes.RAST.CDS.1540) and Psychrobacter_glaciei_A27_bc71__testmultiplegenomes.RAST.CDS.872 and Psychrobacter_glaciei_A27_bc71__testmultiplegenomes.RAST.CDS.16 and Psychrobacter_glaciei_A27_bc71__testmultiplegenomes.RAST.CDS.2976 and Psychrobacter_glaciei_A27_bc71__testmultiplegenomes.RAST.CDS.2843 and Psychrobacter_glaciei_A27_bc71__testmultiplegenomes.RAST.CDS.2820 and Psychrobacter_glaciei_A27_bc71__testmultiplegenomes.RAST.CDS.2952 and Psychrobacter_glaciei_A27_bc71__testmultiplegenomes.RAST.CDS.2949 and Psychrobacter_glaciei_A27_bc71__testmultiplegenomes.RAST.CDS.157 and Psychrobacter_glaciei_A27_bc71__testmultiplegenomes.RAST.CDS.2951 and (Psychrobacter_glaciei_A27_bc71__testmultiplegenomes.RAST.CDS.849 or Psychrobacter_glaciei_A27_bc71__testmultiplegenomes.RAST.CDS.850) and Psychrobacter_glaciei_A27_bc71__testmultiplegenomes.RAST.CDS.2608 and Psychrobacter_glaciei_A27_bc71__testmultiplegenomes.RAST.CDS.2091 and Psychrobacter_glaciei_A27_bc71__testmultiplegenomes.RAST.CDS.857 and Psychrobacter_glaciei_A27_bc71__testmultiplegenomes.RAST.CDS.839 and Psychrobacter_glaciei_A27_bc71__testmultiplegenomes.RAST.CDS.878 and (Psychrobacter_glaciei_A27_bc71__testmultiplegenomes.RAST.CDS.1089 or Psychrobacter_glaciei_A27_bc71__testmultiplegenomes.RAST.CDS.1090) and Psychrobacter_glaciei_A27_bc71__testmultiplegenomes.RAST.CDS.2331 and Psychrobacter_glaciei_A27_bc71__testmultiplegenomes.RAST.CDS.858 and Psychrobacter_glaciei_A27_bc71__testmultiplegenomes.RAST.CDS.264 and Psychrobacter_glaciei_A27_bc71__testmultiplegenomes.RAST.CDS.864 and Psychrobacter_glaciei_A27_bc71__testmultiplegenomes.RAST.CDS.863 and Psychrobacter_glaciei_A27_bc71__testmultiplegenomes.RAST.CDS.848 and Psychrobacter_glaciei_A27_bc71__testmultiplegenomes.RAST.CDS.855 and Psychrobacter_glaciei_A27_bc71__testmultiplegenomes.RAST.CDS.874 and (Psychrobacter_glaciei_A27_bc71__testmultiplegenomes.RAST.CDS.2768 or Psychrobacter_glaciei_A27_bc71__testmultiplegenomes.RAST.CDS.2767) and Psychrobacter_glaciei_A27_bc71__testmultiplegenomes.RAST.CDS.873 and Psychrobacter_glaciei_A27_bc71__testmultiplegenomes.RAST.CDS.2680 and Psychrobacter_glaciei_A27_bc71__testmultiplegenomes.RAST.CDS.2681 and Psychrobacter_glaciei_A27_bc71__testmultiplegenomes.RAST.CDS.859 and Psychrobacter_glaciei_A27_bc71__testmultiplegenomes.RAST.CDS.680 and Psychrobacter_glaciei_A27_bc71__testmultiplegenomes.RAST.CDS.856 and (Psychrobacter_glaciei_A27_bc71__testmultiplegenomes.RAST.CDS.78 or Psychrobacter_glaciei_A27_bc71__testmultiplegenomes.RAST.CDS.79) and Psychrobacter_glaciei_A27_bc71__testmultiplegenomes.RAST.CDS.869 and Psychrobacter_glaciei_A27_bc71__testmultiplegenomes.RAST.CDS.1036 and Psychrobacter_glaciei_A27_bc71__testmultiplegenomes.RAST.CDS.2973 and Psychrobacter_glaciei_A27_bc71__testmultiplegenomes.RAST.CDS.862 and Psychrobacter_glaciei_A27_bc71__testmultiplegenomes.RAST.CDS.1189 and Psychrobacter_glaciei_A27_bc71__testmultiplegenomes.RAST.CDS.2821 and Psychrobacter_glaciei_A27_bc71__testmultiplegenomes.RAST.CDS.1850 and Psychrobacter_glaciei_A27_bc71__testmultiplegenomes.RAST.CDS.840 and Psychrobacter_glaciei_A27_bc71__testmultiplegenomes.RAST.CDS.482 and Psychrobacter_glaciei_A27_bc71__testmultiplegenomes.RAST.CDS.868 and Psychrobacter_glaciei_A27_bc71__testmultiplegenomes.RAST.CDS.1081 and Psychrobacter_glaciei_A27_bc71__testmultiplegenomes.RAST.CDS.2878 and Psychrobacter_glaciei_A27_bc71__testmultiplegenomes.RAST.CDS.2813 and Psychrobacter_glaciei_A27_bc71__testmultiplegenomes.RAST.CDS.867 and Psychrobacter_glaciei_A27_bc71__testmultiplegenomes.RAST.CDS.852 and Psychrobacter_glaciei_A27_bc71__testmultiplegenomes.RAST.CDS.1086 and Psychrobacter_glaciei_A27_bc71__testmultiplegenomes.RAST.CDS.2950 and Psychrobacter_glaciei_A27_bc71__testmultiplegenomes.RAST.CDS.2915 and Psychrobacter_glaciei_A27_bc71__testmultiplegenomes.RAST.CDS.851 and Psychrobacter_glaciei_A27_bc71__testmultiplegenomes.RAST.CDS.2093 and Psychrobacter_glaciei_A27_bc71__testmultiplegenomes.RAST.CDS.1082 and (Psychrobacter_glaciei_A27_bc71__testmultiplegenomes.RAST.CDS.854 or Psychrobacter_glaciei_A27_bc71__testmultiplegenomes.RAST.CDS.853) and Psychrobacter_glaciei_A27_bc71__testmultiplegenomes.RAST.CDS.952 and Psychrobacter_glaciei_A27_bc71__testmultiplegenomes.RAST.CDS.870 and Psychrobacter_glaciei_A27_bc71__testmultiplegenomes.RAST.CDS.2814 and Psychrobacter_glaciei_A27_bc71__testmultiplegenomes.RAST.CDS.865 and Psychrobacter_glaciei_A27_bc71__testmultiplegenomes.RAST.CDS.1418 and Psychrobacter_glaciei_A27_bc71__testmultiplegenomes.RAST.CDS.1088) or Psychrobacter_glaciei_A27_bc71__testmultiplegenomes.RAST.CDS.396 or (Psychrobacter_glaciei_A27_bc71__testmultiplegenomes.RAST.CDS.404 or Psychrobacter_glaciei_A27_bc71__testmultiplegenomes.RAST.CDS.405) or Psychrobacter_glaciei_A27_bc71__testmultiplegenomes.RAST.CDS.2815 or Psychrobacter_glaciei_A27_bc71__testmultiplegenomes.RAST.CDS.2812.
- => RNA transcription in the cytosol. RNA transcription, encoded by (Psychrobacter_glaciei_A27_bc71__testmultiplegenomes.RAST.CDS.255 or Psychrobacter_glaciei_A27_bc71__testmultiplegenomes.RAST.CDS.256) and (Psychrobacter_glaciei_A27_bc71__testmultiplegenomes.RAST.CDS.2811 or Psychrobacter_glaciei_A27_bc71__testmultiplegenomes.RAST.CDS.2810 or Psychrobacter_glaciei_A27_bc71__testmultiplegenomes.RAST.CDS.2809) and (Psychrobacter_glaciei_A27_bc71__testmultiplegenomes.RAST.CDS.1467 or Psychrobacter_glaciei_A27_bc71__testmultiplegenomes.RAST.CDS.1468) and Psychrobacter_glaciei_A27_bc71__testmultiplegenomes.RAST.CDS.2597 and Psychrobacter_glaciei_A27_bc71__testmultiplegenomes.RAST.CDS.156 and Psychrobacter_glaciei_A27_bc71__testmultiplegenomes.RAST.CDS.877 and Psychrobacter_glaciei_A27_bc71__testmultiplegenomes.RAST.CDS.656 and (Psychrobacter_glaciei_A27_bc71__testmultiplegenomes.RAST.CDS.2810 or Psychrobacter_glaciei_A27_bc71__testmultiplegenomes.RAST.CDS.2809 or Psychrobacter_glaciei_A27_bc71__testmultiplegenomes.RAST.CDS.2811).
Boundary reactions, cytosol, leaves the system: 5-deoxyribose; KDO(2)-lipid IV(A) with laurate.
Boundary reactions, extracellular space, both ways: 1,2-Diacyl-sn-glycerol (dioctadecanoyl, n-C18:0); 2-Hydroxyphenylacetate; Acetate; Acetoacetate; Acetaldehyde; Adenosylcobalamin; D-alanine; L-alanine; D-Alanyl-D-alanine; L-arginine; L-asparagine; L-aspartate; (R)-3-hydroxybutyrate; Biotin; Butyrate; benzoate; Benzamide; calcium(2+); Cob(I)alamin; Cob(II)alamin; Cadmium; L-cysteinylglycine; Choline; Chloride; Carbon dioxide; Co2+; Cu2+; laurate; Ethanol; Fe3+; glycolaldehyde; L-glutamate; Glycine; glycine betaine; Gly-Cys; proton; Water; Hg2+; L-histidine; L-isoleucine; potassium; D-lactate; L-leucine; L-lysine; D-Methionine; L-methionine; L-methionine-R-sulfoxide; L-Methionine Sulfoxide; magnesium; Mn2+; Sodium; Ammonium; nickel; NMN; O2; Ornithine; oxalate(2-); Lead; L-phenylalanine; Protoheme; hydrogenphosphate; (R)-Pantothenate; Diphosphate; L-proline; Putrescine; Pyridoxal; Riboflavin; Siroheme; sulfate; Spermidine; Succinate; Thiamin; Thymine; L-tryptophan; thiosulfate(2-); tetradecanoate (n-C14:0); uracil; L-valine; Zinc.
Boundary reactions, cytosol, both ways: Produced biomass.

Genes: Psychrobacter_glaciei_A27_bc71__testmultiplegenomes.RAST.CDS.2182, Psychrobacter_glaciei_A27_bc71__testmultiplegenomes.RAST.CDS.2183, Psychrobacter_glaciei_A27_bc71__testmultiplegenomes.RAST.CDS.2492, Psychrobacter_glaciei_A27_bc71__testmultiplegenomes.RAST.CDS.950, Psychrobacter_glaciei_A27_bc71__testmultiplegenomes.RAST.CDS.2007, Psychrobacter_glaciei_A27_bc71__testmultiplegenomes.RAST.CDS.2628, Psychrobacter_glaciei_A27_bc71__testmultiplegenomes.RAST.CDS.159, Psychrobacter_glaciei_A27_bc71__testmultiplegenomes.RAST.CDS.161, Psychrobacter_glaciei_A27_bc71__testmultiplegenomes.RAST.CDS.162, Psychrobacter_glaciei_A27_bc71__testmultiplegenomes.RAST.CDS.2571, Psychrobacter_glaciei_A27_bc71__testmultiplegenomes.RAST.CDS.1848, Psychrobacter_glaciei_A27_bc71__testmultiplegenomes.RAST.CDS.158, Psychrobacter_glaciei_A27_bc71__testmultiplegenomes.RAST.CDS.626, Psychrobacter_glaciei_A27_bc71__testmultiplegenomes.RAST.CDS.627, Psychrobacter_glaciei_A27_bc71__testmultiplegenomes.RAST.CDS.1085, Psychrobacter_glaciei_A27_bc71__testmultiplegenomes.RAST.CDS.1084, Psychrobacter_glaciei_A27_bc71__testmultiplegenomes.RAST.CDS.1575, Psychrobacter_glaciei_A27_bc71__testmultiplegenomes.RAST.CDS.2395, Psychrobacter_glaciei_A27_bc71__testmultiplegenomes.RAST.CDS.228, Psychrobacter_glaciei_A27_bc71__testmultiplegenomes.RAST.CDS.1469, Psychrobacter_glaciei_A27_bc71__testmultiplegenomes.RAST.CDS.2255, Psychrobacter_glaciei_A27_bc71__testmultiplegenomes.RAST.CDS.882, Psychrobacter_glaciei_A27_bc71__testmultiplegenomes.RAST.CDS.2437, Psychrobacter_glaciei_A27_bc71__testmultiplegenomes.RAST.CDS.692, Psychrobacter_glaciei_A27_bc71__testmultiplegenomes.RAST.CDS.866, Psychrobacter_glaciei_A27_bc71__testmultiplegenomes.RAST.CDS.2092, Psychrobacter_glaciei_A27_bc71__testmultiplegenomes.RAST.CDS.861, Psychrobacter_glaciei_A27_bc71__testmultiplegenomes.RAST.CDS.876, Psychrobacter_glaciei_A27_bc71__testmultiplegenomes.RAST.CDS.875, Psychrobacter_glaciei_A27_bc71__testmultiplegenomes.RAST.CDS.860, Psychrobacter_glaciei_A27_bc71__testmultiplegenomes.RAST.CDS.841, Psychrobacter_glaciei_A27_bc71__testmultiplegenomes.RAST.CDS.2609, Psychrobacter_glaciei_A27_bc71__testmultiplegenomes.RAST.CDS.146, Psychrobacter_glaciei_A27_bc71__testmultiplegenomes.RAST.CDS.1541, Psychrobacter_glaciei_A27_bc71__testmultiplegenomes.RAST.CDS.1540, Psychrobacter_glaciei_A27_bc71__testmultiplegenomes.RAST.CDS.872, Psychrobacter_glaciei_A27_bc71__testmultiplegenomes.RAST.CDS.16, Psychrobacter_glaciei_A27_bc71__testmultiplegenomes.RAST.CDS.2976, Psychrobacter_glaciei_A27_bc71__testmultiplegenomes.RAST.CDS.2843, Psychrobacter_glaciei_A27_bc71__testmultiplegenomes.RAST.CDS.2820, Psychrobacter_glaciei_A27_bc71__testmultiplegenomes.RAST.CDS.2952, Psychrobacter_glaciei_A27_bc71__testmultiplegenomes.RAST.CDS.2949, Psychrobacter_glaciei_A27_bc71__testmultiplegenomes.RAST.CDS.157, Psychrobacter_glaciei_A27_bc71__testmultiplegenomes.RAST.CDS.2951, Psychrobacter_glaciei_A27_bc71__testmultiplegenomes.RAST.CDS.849, Psychrobacter_glaciei_A27_bc71__testmultiplegenomes.RAST.CDS.850, Psychrobacter_glaciei_A27_bc71__testmultiplegenomes.RAST.CDS.2608, Psychrobacter_glaciei_A27_bc71__testmultiplegenomes.RAST.CDS.2091, Psychrobacter_glaciei_A27_bc71__testmultiplegenomes.RAST.CDS.857, Psychrobacter_glaciei_A27_bc71__testmultiplegenomes.RAST.CDS.839, Psychrobacter_glaciei_A27_bc71__testmultiplegenomes.RAST.CDS.878, Psychrobacter_glaciei_A27_bc71__testmultiplegenomes.RAST.CDS.1089, Psychrobacter_glaciei_A27_bc71__testmultiplegenomes.RAST.CDS.1090, Psychrobacter_glaciei_A27_bc71__testmultiplegenomes.RAST.CDS.2331, Psychrobacter_glaciei_A27_bc71__testmultiplegenomes.RAST.CDS.858, Psychrobacter_glaciei_A27_bc71__testmultiplegenomes.RAST.CDS.264, Psychrobacter_glaciei_A27_bc71__testmultiplegenomes.RAST.CDS.864, Psychrobacter_glaciei_A27_bc71__testmultiplegenomes.RAST.CDS.863, Psychrobacter_glaciei_A27_bc71__testmultiplegenomes.RAST.CDS.848, Psychrobacter_glaciei_A27_bc71__testmultiplegenomes.RAST.CDS.855, Psychrobacter_glaciei_A27_bc71__testmultiplegenomes.RAST.CDS.874, Psychrobacter_glaciei_A27_bc71__testmultiplegenomes.RAST.CDS.2768, Psychrobacter_glaciei_A27_bc71__testmultiplegenomes.RAST.CDS.2767, Psychrobacter_glaciei_A27_bc71__testmultiplegenomes.RAST.CDS.873, Psychrobacter_glaciei_A27_bc71__testmultiplegenomes.RAST.CDS.2680, Psychrobacter_glaciei_A27_bc71__testmultiplegenomes.RAST.CDS.2681, Psychrobacter_glaciei_A27_bc71__testmultiplegenomes.RAST.CDS.859, Psychrobacter_glaciei_A27_bc71__testmultiplegenomes.RAST.CDS.680, Psychrobacter_glaciei_A27_bc71__testmultiplegenomes.RAST.CDS.856, Psychrobacter_glaciei_A27_bc71__testmultiplegenomes.RAST.CDS.78, Psychrobacter_glaciei_A27_bc71__testmultiplegenomes.RAST.CDS.79, Psychrobacter_glaciei_A27_bc71__testmultiplegenomes.RAST.CDS.869, Psychrobacter_glaciei_A27_bc71__testmultiplegenomes.RAST.CDS.1036, Psychrobacter_glaciei_A27_bc71__testmultiplegenomes.RAST.CDS.2973, Psychrobacter_glaciei_A27_bc71__testmultiplegenomes.RAST.CDS.862, Psychrobacter_glaciei_A27_bc71__testmultiplegenomes.RAST.CDS.1189, Psychrobacter_glaciei_A27_bc71__testmultiplegenomes.RAST.CDS.2821, Psychrobacter_glaciei_A27_bc71__testmultiplegenomes.RAST.CDS.1850, Psychrobacter_glaciei_A27_bc71__testmultiplegenomes.RAST.CDS.840, Psychrobacter_glaciei_A27_bc71__testmultiplegenomes.RAST.CDS.482, Psychrobacter_glaciei_A27_bc71__testmultiplegenomes.RAST.CDS.868, Psychrobacter_glaciei_A27_bc71__testmultiplegenomes.RAST.CDS.1081, Psychrobacter_glaciei_A27_bc71__testmultiplegenomes.RAST.CDS.2878, Psychrobacter_glaciei_A27_bc71__testmultiplegenomes.RAST.CDS.2813, Psychrobacter_glaciei_A27_bc71__testmultiplegenomes.RAST.CDS.867, Psychrobacter_glaciei_A27_bc71__testmultiplegenomes.RAST.CDS.852, Psychrobacter_glaciei_A27_bc71__testmultiplegenomes.RAST.CDS.1086, Psychrobacter_glaciei_A27_bc71__testmultiplegenomes.RAST.CDS.2950, Psychrobacter_glaciei_A27_bc71__testmultiplegenomes.RAST.CDS.2915, Psychrobacter_glaciei_A27_bc71__testmultiplegenomes.RAST.CDS.851, Psychrobacter_glaciei_A27_bc71__testmultiplegenomes.RAST.CDS.2093, Psychrobacter_glaciei_A27_bc71__testmultiplegenomes.RAST.CDS.1082, Psychrobacter_glaciei_A27_bc71__testmultiplegenomes.RAST.CDS.854, Psychrobacter_glaciei_A27_bc71__testmultiplegenomes.RAST.CDS.853, Psychrobacter_glaciei_A27_bc71__testmultiplegenomes.RAST.CDS.952, Psychrobacter_glaciei_A27_bc71__testmultiplegenomes.RAST.CDS.870, Psychrobacter_glaciei_A27_bc71__testmultiplegenomes.RAST.CDS.2814, Psychrobacter_glaciei_A27_bc71__testmultiplegenomes.RAST.CDS.865, Psychrobacter_glaciei_A27_bc71__testmultiplegenomes.RAST.CDS.1418, Psychrobacter_glaciei_A27_bc71__testmultiplegenomes.RAST.CDS.1088, Psychrobacter_glaciei_A27_bc71__testmultiplegenomes.RAST.CDS.396, Psychrobacter_glaciei_A27_bc71__testmultiplegenomes.RAST.CDS.404, Psychrobacter_glaciei_A27_bc71__testmultiplegenomes.RAST.CDS.405, Psychrobacter_glaciei_A27_bc71__testmultiplegenomes.RAST.CDS.2815, Psychrobacter_glaciei_A27_bc71__testmultiplegenomes.RAST.CDS.2812, Psychrobacter_glaciei_A27_bc71__testmultiplegenomes.RAST.CDS.255, Psychrobacter_glaciei_A27_bc71__testmultiplegenomes.RAST.CDS.256, Psychrobacter_glaciei_A27_bc71__testmultiplegenomes.RAST.CDS.2811, Psychrobacter_glaciei_A27_bc71__testmultiplegenomes.RAST.CDS.2810, Psychrobacter_glaciei_A27_bc71__testmultiplegenomes.RAST.CDS.2809, Psychrobacter_glaciei_A27_bc71__testmultiplegenomes.RAST.CDS.1467, Psychrobacter_glaciei_A27_bc71__testmultiplegenomes.RAST.CDS.1468, Psychrobacter_glaciei_A27_bc71__testmultiplegenomes.RAST.CDS.2597, Psychrobacter_glaciei_A27_bc71__testmultiplegenomes.RAST.CDS.156, Psychrobacter_glaciei_A27_bc71__testmultiplegenomes.RAST.CDS.877, Psychrobacter_glaciei_A27_bc71__testmultiplegenomes.RAST.CDS.656